One subsystem of EMBL GEMs Lactobacillus mixtipabuli IWT30, a genome-scale metabolic model of Lactobacillus mixtipabuli IWT30: 3 reactions and 1 gene.
The model file names no subsystems; reactions are grouped by the subsystem or pathway that their identifiers have in BiGG, VMH, KEGG or MetaCyc, so a group may be only a fragment of its pathway.

reaction | equation | compartment | EC | gene rule | PMID
Isoleucine transaminase | 2-Oxoglutarate + L-Isoleucine <=> (S)-3-Methyl-2-oxopentanoate + L-Glutamate | cytosol | 2.6.1.42 | WP_089110111.1 | -
Leucine transaminase | 2-Oxoglutarate + L-Leucine <=> 4-Methyl-2-oxopentanoate + L-Glutamate | cytosol | 2.6.1.67 | WP_089110111.1 | -
Valine transaminase | 2-Oxoglutarate + L-Valine <=> 3-Methyl-2-oxobutanoate + L-Glutamate | cytosol | 2.6.1.6 | WP_089110111.1 | -

Subsystem: Valine, leucine, and isoleucine metabolism